GMP biosynthesis in Methanobrevibacter filiformis

Class: Purine metabolism. Proteins placed by automatic annotation (unreviewed entries).

Sub-pathway: GMP from XMP (L-Gln route)
Step 1 of 1: GMP synthase (glutamine-hydrolyzing) (EC 6.3.5.2). Genes: guaA_2 (MBFIL_10120, A0A162FQ78), guaA_1 (MBFIL_10100, A0A166BKJ1)
  XMP + L-glutamine + ATP + H2O = GMP + L-glutamate + AMP + diphosphate + 2 H(+) [RHEA:11680]
